Organism: Erigeron canadensis
Source: MapMan bin assignment (PLAZA 5.0)

Genes assigned to this bin (1):
- ECA232G3158

MapMan bin: Cellular respiration > oxidative phosphorylation > cytochrome c oxidase complex > accessory assembly components > component COX19
Identifier: 2.4.5.2.7
Parent bin: Cellular respiration > oxidative phosphorylation > cytochrome c oxidase complex > accessory assembly components
